EMBL GEMs Actinokineospora bangkokensis 44EHW: Transport
Organism: Actinokineospora bangkokensis 44EHW
82 reactions and 60 genes.
The model file names no subsystems; reactions are grouped by the subsystem or pathway that their identifiers have in BiGG, VMH, KEGG or MetaCyc, so a group may be only a fragment of its pathway.

1. 2 Phosphoglycolate transport inout via proton symport (2PGLYCt6)
   H+ [extracellular space] + 2-Phosphoglycolate [extracellular space] <=> 2-Phosphoglycolate [cytosol] + H+ [cytosol]

2. 3  AMP transport inout via proton symport (3AMPt6)
   3'-AMP [extracellular space] + H+ [extracellular space] <=> H+ [cytosol] + 3'-AMP [cytosol]

3. 3  CMP transport in via proton symport (3CMPt6)
   3'-cmp [extracellular space] + H+ [extracellular space] <=> H+ [cytosol] + 3'-cmp [cytosol]

4. Guanosine 3  phsophate transport inout via proton symport (3GMPt6)
   3'-GMP [extracellular space] + H+ [extracellular space] <=> H+ [cytosol] + 3'-GMP [cytosol]

5. 3  UMP transport in via proton symport (3UMPt6)
   3'-UMP [extracellular space] + H+ [extracellular space] <=> H+ [cytosol] + 3'-UMP [cytosol]

6. 4-hydroxy-L-threonine transport (4HTHRtex)
   4-Hydroxy-L-threonine [extracellular space] <=> 4-Hydroxy-L-threonine [periplasm]
   Genes: WP_084793763.1

7. L arabinitol transport via passive diffusion (ABTt_1)
   L Arabinitol [extracellular space] <=> L Arabinitol [cytosol]

8. Acetoin transport via ABC system (ACTNabc)
   ATP [cytosol] + H2O [cytosol] + R Acetoin [extracellular space] => ADP [cytosol] + H+ [cytosol] + Phosphate [cytosol] + R Acetoin [cytosol]

9. ACYSBMNt
   Acetyl-cystine-bimane [cytosol] <=> Acetyl-cystine-bimane [extracellular space]

10. Adenosine transport in via proton symport (ADNt2)
   Adenosine [extracellular space] + H+ [extracellular space] => Adenosine [cytosol] + H+ [cytosol]
   Genes: WP_075976279.1

11. L asparagine reversible transport via proton symport (ASNt2r)
   L-Asparagine [extracellular space] + H+ [extracellular space] <=> L-Asparagine [cytosol] + H+ [cytosol]
   Genes: WP_084794151.1

12. BMNt
   Bimane [cytosol] <=> Bimane [extracellular space]

13. Butanesulfonate transport via ABC system (BUTSabc)
   ATP [cytosol] + H2O [cytosol] + Butanesulfonate [extracellular space] => ADP [cytosol] + H+ [cytosol] + Phosphate [cytosol] + Butanesulfonate [cytosol]

14. Calcium efflux  via ABC system (CA2abc1), EC 3.6.3, 3.6.3.8
   ATP [cytosol] + Calcium [cytosol] + H2O [cytosol] => ADP [cytosol] + H+ [cytosol] + Phosphate [cytosol] + Calcium [extracellular space]
   Genes: WP_075973864.1

15. Calcium transport inout via proton antiporter (CAt4)
   Calcium [cytosol] + H+ [extracellular space] <=> H+ [cytosol] + Calcium [extracellular space]
   Genes: WP_075977456.1

16. Choline transport via ABC system (CHLabc)
   ATP [cytosol] + H2O [cytosol] + Choline [extracellular space] => ADP [cytosol] + Choline [cytosol] + H+ [cytosol] + Phosphate [cytosol]
   Genes: WP_075977056.1 and WP_075977057.1 and WP_075977758.1 and WP_084794406.1

17. Chloride transport via proton antiport (2:1) (periplasm) (CLt3r_2)
   H+ [cytosol] + 2 Chloride [extracellular space] <=> 2 Chloride [cytosol] + H+ [extracellular space]

18. Cobalt (Co+2) transport via diffusion (extracellular to cytoplasm) (COBALTt5)
   Co2+ [cytosol] <=> Co2+ [extracellular space]
   Genes: WP_075978345.1

19. Cytosine transport in via proton symport (CSNt2)
   Cytosine [extracellular space] + H+ [extracellular space] => Cytosine [cytosol] + H+ [cytosol]
   Genes: WP_075976279.1

20. Diacetyl transport out via proton antiport (DACTt3)
   H+ [extracellular space] + Diacetyl [cytosol] => H+ [cytosol] + Diacetyl [extracellular space]

21. Dextrin transport in via proton symport (DEXTRINt2)
   H+ [extracellular space] + Dextrin [extracellular space] => H+ [cytosol] + Dextrin [cytosol]

22. 1-deoxy-d-xyluose transport (DXYLUDtex)
   1-deoxy-D-xylulose [extracellular space] <=> 1-deoxy-D-xylulose [periplasm]
   Genes: WP_084793763.1

23. Ethanesulfonate transport via ABC system (ETHSabc)
   ATP [cytosol] + H2O [cytosol] + Ethanesulfonate [extracellular space] => ADP [cytosol] + H+ [cytosol] + Phosphate [cytosol] + Ethanesulfonate [cytosol]

24. Iron (II) transport via ABC system (FE2abc)
   ATP [cytosol] + H2O [cytosol] + Fe2+ [extracellular space] => ADP [cytosol] + Fe2+ [cytosol] + H+ [cytosol] + Phosphate [cytosol]
   Genes: WP_075972792.1 or (WP_075975436.1 and WP_075976093.1)

25. Iron (III) transport via ABC system (FE3abc), EC 3.6.3.30
   ATP [cytosol] + H2O [cytosol] + Fe3+ [extracellular space] => ADP [cytosol] + Fe3+ [cytosol] + H+ [cytosol] + Phosphate [cytosol]
   Genes: WP_075975436.1 and WP_075976093.1

26. Ferric iron uptake, plasma membrane (FE3t)
   Fe3+ [extracellular space] => Fe3+ [cytosol]
   Genes: WP_075976037.1 and WP_075976038.1 and WP_075976039.1

27. Fumarate reversible transport via symport (FUMt2r)
   Fumarate [extracellular space] + H+ [extracellular space] <=> Fumarate [cytosol] + H+ [cytosol]
   Genes: WP_075973983.1 or WP_075977145.1

28. D galactose transport in via proton symport (GALt2)
   D-Galactose [extracellular space] + H+ [extracellular space] => D-Galactose [cytosol] + H+ [cytosol]
   Genes: WP_084793752.1

29. Galactitol transport via PEP:Pyr PTS (GALTpts)
   Phosphoenolpyruvate [cytosol] + Galactitol [extracellular space] => Galactitol 1-phosphate [cytosol] + Pyruvate [cytosol]

30. D-glucose transport via ABC system (GLCabc), EC 3.6.3.17
   ATP [cytosol] + H2O [cytosol] + D-Glucose [extracellular space] => ADP [cytosol] + D-Glucose [cytosol] + H+ [cytosol] + Phosphate [cytosol]
   Genes: WP_075978333.1 and WP_075978334.1 and WP_075978335.1

31. L-glutamine transport via ABC system (GLNabc), EC 3.6.3.21
   ATP [cytosol] + H2O [cytosol] + L-Glutamine [extracellular space] => ADP [cytosol] + L-Glutamine [cytosol] + H+ [cytosol] + Phosphate [cytosol]
   Genes: WP_075973099.1 and WP_075973100.1 and WP_075973102.1 and WP_075977494.1

32. L-glutamate transport via ABC system (GLUabc), EC 3.6.3.21
   ATP [cytosol] + H2O [cytosol] + L-Glutamate [extracellular space] => ADP [cytosol] + L-Glutamate [cytosol] + H+ [cytosol] + Phosphate [cytosol]
   Genes: WP_075977639.1 and WP_075977640.1

33. L glutamate transport via proton symport  reversible (GLUt2r)
   L-Glutamate [extracellular space] + H+ [extracellular space] <=> L-Glutamate [cytosol] + H+ [cytosol]
   Genes: WP_075977145.1

34. Glucan transport via ATP transporter (GLUCAN2abc)
   ATP [cytosol] + H2O [cytosol] + Beta-1,3/1,4-glucan (Barley, n=6, Glc beta1->3,4 Glc) [extracellular space] => ADP [cytosol] + H+ [cytosol] + Phosphate [cytosol] + Beta-1,3/1,4-glucan (Barley, n=6, Glc beta1->3,4 Glc) [cytosol]

35. Glucan transport via ATP transporter (GLUCANabc)
   ATP [cytosol] + H2O [cytosol] + Beta-1,3/1,4-glucan (Barley, n=4, Glc beta1->3,4 Glc) [extracellular space] => ADP [cytosol] + H+ [cytosol] + Phosphate [cytosol] + Beta-1,3/1,4-glucan (Barley, n=4, Glc beta1->3,4 Glc) [cytosol]

36. Na+/glutamate symport (GLUt4)
   L-Glutamate [extracellular space] + Sodium [extracellular space] => L-Glutamate [cytosol] + Sodium [cytosol]
   Genes: WP_075977145.1

37. Glycine betaine transport via ABC system (GLYBabc)
   ATP [cytosol] + H2O [cytosol] + Glycine betaine [extracellular space] => ADP [cytosol] + Glycine betaine [cytosol] + H+ [cytosol] + Phosphate [cytosol]
   Genes: WP_075977056.1 and WP_075977057.1 and WP_075977758.1 and WP_084794406.1

38. Glycine betaine transport via proton symport, reversible (GLYBt2r)
   Glycine betaine [extracellular space] + H+ [extracellular space] <=> Glycine betaine [cytosol] + H+ [cytosol]

39. Glycerol transport via uniport (facilitated diffusion) (GLYCt1)
   Glycerol [extracellular space] => Glycerol [cytosol]
   Genes: WP_075977159.1

40. Hexanesulfonate transport via ABC system (HEXSabc)
   ATP [cytosol] + H2O [cytosol] + Hexanesulfonate [extracellular space] => ADP [cytosol] + H+ [cytosol] + Phosphate [cytosol] + Hexanesulfonate [cytosol]

41. Inosine transport in via proton symport (INSt2)
   H+ [extracellular space] + Inosine [extracellular space] => H+ [cytosol] + Inosine [cytosol]
   Genes: WP_075976279.1

42. Inositol transport in via proton symport (INSTt2)
   H+ [extracellular space] + Myo-Inositol [extracellular space] <=> H+ [cytosol] + Myo-Inositol [cytosol]

43. Isethionate transport via ABC system (ISTNTabc)
   ATP [cytosol] + H2O [cytosol] + Isethionate [extracellular space] => ADP [cytosol] + H+ [cytosol] + Phosphate [cytosol] + Isethionate [cytosol]

44. Lactose transport via ABC system (import) (LCTSabc)
   ATP [cytosol] + H2O [cytosol] + Lactose [extracellular space] => ADP [cytosol] + H+ [cytosol] + Lactose [cytosol] + Phosphate [cytosol]
   Genes: WP_075975228.1 and WP_075976146.1 and WP_084793708.1

45. L LACt3 (L_LACt3)
   L-Lactate [cytosol] + H+ [extracellular space] => H+ [cytosol] + L-Lactate [extracellular space]
   Genes: WP_075973711.1

46. Laminoribiose transport via ABC-transporter (LMN2abc)
   ATP [cytosol] + H2O [cytosol] + Laminaribiose [extracellular space] => ADP [cytosol] + H+ [cytosol] + Phosphate [cytosol] + Laminaribiose [cytosol]

47. L malate reversible transport via proton symport (MALt2r)
   H+ [extracellular space] + L-Malate [extracellular space] <=> H+ [cytosol] + L-Malate [cytosol]
   Genes: WP_075973983.1 or WP_075977145.1

48. Maltose transport via ABC system (MALTabc), EC 3.6.3.19
   ATP [cytosol] + H2O [cytosol] + Maltose [extracellular space] => ADP [cytosol] + H+ [cytosol] + Maltose [cytosol] + Phosphate [cytosol]
   Genes: WP_075978333.1 and WP_075978334.1 and WP_075978335.1

49. MALTHPabc
   ATP [cytosol] + H2O [cytosol] + Maltoheptaose [extracellular space] => ADP [cytosol] + H+ [cytosol] + Maltoheptaose [cytosol] + Phosphate [cytosol]
   Genes: WP_075978333.1 and WP_075978334.1 and WP_075978335.1

50. L-methionine transport via ABC system (METabc)
   ATP [cytosol] + H2O [cytosol] + L-Methionine [extracellular space] => ADP [cytosol] + H+ [cytosol] + L-Methionine [cytosol] + Phosphate [cytosol]
   Genes: WP_075975186.1 and WP_075975187.1 and WP_075975188.1

51. Magnesium transport in/out via permease (no H+) (MGt5)
   Magnesium [extracellular space] => Magnesium [cytosol]
   Genes: WP_075976189.1 or WP_075978324.1 or WP_075978345.1

52. Manganese transport in via proton symport (MNt2)
   H+ [extracellular space] + Mn2+ [extracellular space] => H+ [cytosol] + Mn2+ [cytosol]
   Genes: WP_075975014.1 or WP_084793863.1

53. Sodium proton antiporter (H:NA is 2) (NAt3_2)
   Sodium [cytosol] + 2 H+ [extracellular space] => 2 H+ [cytosol] + Sodium [extracellular space]
   Genes: WP_075977919.1

54. Nitrite transport in via proton symport, reversible (NO2t2r)
   H+ [extracellular space] + Nitrite [extracellular space] <=> H+ [cytosol] + Nitrite [cytosol]
   Genes: WP_075977465.1

55. Nitrate transport in via proton symport (NO3t2)
   H+ [extracellular space] + Nitrate [extracellular space] => H+ [cytosol] + Nitrate [cytosol]
   Genes: WP_075977465.1

56. O-antigen unit (O5) translocase (OAO5t3pp)
   H+ [periplasm] + Undecaprenyl diphosphate galactose-rhamnose-mannose-abequose-acetyl [cytosol] => H+ [cytosol] + Undecaprenyl diphosphate galactose-rhamnose-mannose-abequose-acetyl [periplasm]

57. O-antigen unit (O5) translocase (OAO5t3ex)
   Undecaprenyl diphosphate galactose-rhamnose-mannose-abequose-acetyl [periplasm] => Undecaprenyl diphosphate galactose-rhamnose-mannose-abequose-acetyl [extracellular space]

58. Pdima translocase (PDIMAT)
   Phthiocerol dimycocerosate A (Mtb) [cytosol] => Phthiocerol dimycocerosate A (Mtb) [extracellular space]

59. Phosphate transport via ABC system (PIabc), EC 3.6.3.27
   ATP [cytosol] + H2O [cytosol] + Phosphate [extracellular space] => ADP [cytosol] + H+ [cytosol] + 2 Phosphate [cytosol]
   Genes: WP_075977517.1

60. L-proline transport via ABC system (PROabc)
   ATP [cytosol] + H2O [cytosol] + L-Proline [extracellular space] => ADP [cytosol] + H+ [cytosol] + Phosphate [cytosol] + L-Proline [cytosol]
   Genes: WP_075977056.1 and WP_075977057.1 and WP_075977758.1 and WP_084794406.1

61. D-ribose transport via ABC system (RIBabc), EC 3.6.3.17
   ATP [cytosol] + H2O [cytosol] + D-Ribose [extracellular space] => ADP [cytosol] + H+ [cytosol] + Phosphate [cytosol] + D-Ribose [cytosol]
   Genes: WP_075978333.1 and WP_075978334.1 and WP_075978335.1

62. SKMt2
   H+ [extracellular space] + Shikimate [extracellular space] <=> H+ [cytosol] + Shikimate [cytosol]
   Genes: WP_084793841.1

63. Sulfate transport in via proton symport (SO4t2)
   H+ [extracellular space] + Sulfate [extracellular space] => H+ [cytosol] + Sulfate [cytosol]

64. Sulfur diffusion (St)
   Sulfur [extracellular space] <=> Sulfur [cytosol]
   Genes: none (spontaneous)

65. Sulfoacetate transport via ABC system (SULAabc)
   ATP [cytosol] + H2O [cytosol] + Sulfoacetate [extracellular space] => ADP [cytosol] + H+ [cytosol] + Phosphate [cytosol] + Sulfoacetate [cytosol]

66. Taurine transport via ABC system (TAURabc), EC 3.6.3.36
   ATP [cytosol] + H2O [cytosol] + Taurine [extracellular space] => ADP [cytosol] + H+ [cytosol] + Phosphate [cytosol] + Taurine [cytosol]
   Genes: WP_075974111.1 and WP_075974112.1 and WP_075978061.1

67. L threonine reversible transport via proton symport (THRt2r)
   H+ [extracellular space] + L-Threonine [extracellular space] <=> H+ [cytosol] + L-Threonine [cytosol]
   Genes: WP_084794750.1

68. Trehalose  transport via ABC system (TREabc)
   ATP [cytosol] + H2O [cytosol] + Trehalose [extracellular space] => ADP [cytosol] + H+ [cytosol] + Phosphate [cytosol] + Trehalose [cytosol]
   Genes: WP_075978333.1 and WP_075978334.1 and WP_075978335.1

69. Uracil transport in via proton symport (URAt2)
   H+ [extracellular space] + Uracil [extracellular space] => H+ [cytosol] + Uracil [cytosol]
   Genes: WP_075973233.1 or WP_075973551.1

70. Urate permease (URATEt_1)
   H+ [extracellular space] + Urate [extracellular space] <=> H+ [cytosol] + Urate [cytosol]
   Genes: WP_075976412.1

71. Xanthine transport in via proton symport (XANt2)
   H+ [extracellular space] + Xanthine [extracellular space] => H+ [cytosol] + Xanthine [cytosol]
   Genes: WP_075976412.1

72. Xylotriose ABC transport (XYL3abc)
   ATP [cytosol] + H2O [cytosol] + Xylotriose [extracellular space] => ADP [cytosol] + H+ [cytosol] + Phosphate [cytosol] + Xylotriose [cytosol]

73. D-xylose transport via ABC system (XYLabc)
   ATP [cytosol] + H2O [cytosol] + D-Xylose [extracellular space] => ADP [cytosol] + H+ [cytosol] + Phosphate [cytosol] + D-Xylose [cytosol]
   Genes: WP_075978333.1 and WP_075978334.1 and WP_075978335.1

74. Xylobiose ABC transport (XYLBabc)
   ATP [cytosol] + H2O [cytosol] + Xylobiose [extracellular space] => ADP [cytosol] + H+ [cytosol] + Phosphate [cytosol] + Xylobiose [cytosol]

75. D-xylose transport in via proton symport (XYLt2)
   H+ [extracellular space] + D-Xylose [extracellular space] => H+ [cytosol] + D-Xylose [cytosol]
   Genes: WP_075974425.1

76. Citrate transport in via Zn complex (CITt15)
   Citrate [extracellular space] + H+ [extracellular space] + Zinc [extracellular space] => Citrate [cytosol] + H+ [cytosol] + Zinc [cytosol]

77. Zinc transport out via antiport (ZN2t4)
   Zinc [cytosol] + H+ [extracellular space] + Potassium [extracellular space] => H+ [cytosol] + Potassium [cytosol] + Zinc [extracellular space]
   Genes: WP_075976902.1

78. NAKtr
   Potassium [cytosol] + Sodium [extracellular space] => Sodium [cytosol] + Potassium [extracellular space]
   Genes: WP_075976478.1

79. Potassium ABC transporter (Kabc), EC 3.6.3.12
   ATP [cytosol] + H2O [cytosol] + Potassium [extracellular space] => ADP [cytosol] + H+ [cytosol] + Potassium [cytosol] + Phosphate [cytosol]
   Genes: WP_075975663.1 and WP_075975664.1 and WP_075975665.1

80. Potassium transport via uniport (facilitated diffusion) (Kt1)
   Potassium [extracellular space] => Potassium [cytosol]
   Genes: WP_075977571.1

81. Copper transport via ABC system (Cuabc), EC 3.6.3.4
   ATP [cytosol] + H2O [cytosol] + Cu2+ [extracellular space] => ADP [cytosol] + Cu2+ [cytosol] + H+ [cytosol] + Phosphate [cytosol]
   Genes: WP_075977840.1

82. Copper export via ATPase (Cut1), EC 3.6.3.4
   ATP [cytosol] + Cu2+ [cytosol] + H2O [cytosol] => ADP [cytosol] + H+ [cytosol] + Phosphate [cytosol] + Cu2+ [extracellular space]
   Genes: WP_075972680.1 or WP_075977840.1

Genes: WP_084793763.1, WP_075976279.1, WP_084794151.1, WP_075973864.1, WP_075977456.1, WP_075977056.1, WP_075977057.1, WP_075977758.1, WP_084794406.1, WP_075978345.1, WP_075977840.1, WP_075972680.1, WP_075972792.1, WP_075975436.1, WP_075976093.1, WP_075976037.1, WP_075976038.1, WP_075976039.1, WP_075973983.1, WP_075977145.1, WP_084793752.1, WP_075978333.1, WP_075978334.1, WP_075978335.1, WP_075973099.1, WP_075973100.1, WP_075973102.1, WP_075977494.1, WP_075977639.1, WP_075977640.1, WP_075977159.1, WP_075975663.1, WP_075975664.1, WP_075975665.1, WP_075977571.1, WP_075975228.1, WP_075976146.1, WP_084793708.1, WP_075973711.1, WP_075975186.1, WP_075975187.1, WP_075975188.1, WP_075976189.1, WP_075978324.1, WP_075975014.1, WP_084793863.1, WP_075976478.1, WP_075977919.1, WP_075977465.1, WP_075977517.1, WP_084793841.1, WP_075974111.1, WP_075974112.1, WP_075978061.1, WP_084794750.1, WP_075973233.1, WP_075973551.1, WP_075976412.1, WP_075974425.1, WP_075976902.1